A KEGG organism pathway
Organism: Devosia sp. H5989 (Prokaryotes > Bacteria > Alphaproteobacteria > Devosia)
Projected from a reference pathway through KEGG orthologs, so not all of it need apply to this organism.

[Interactions and regulation (reference wiring, genes placed by orthology)]
  XM25_20180 [ptsH] activates XM25_20175 [manXa] by phosphorylation.
  XM25_20175 [manXa] is linked to D-Mannose 6-phosphate (relation type not given).
  D-Mannose is linked to XM25_20175 [manXa] (relation type not given).
  Nitrogen is linked to XM25_20110 [ptsN] (relation type not given).

[Genes]
  XM25_20180: hypothetical protein [K02784]
  XM25_20175: PTS fructose transporter subunit IIA [K02793; EC 2.7.1.191]
  XM25_15520: peptidase [K08484; EC 2.7.3.9]
  XM25_20110: nitrogen regulatory protein [K02806; EC 2.7.1.-]

This pathway is Phosphotransferase system (PTS) - Devosia sp. H5989.
KEGG pathway deq02060
Class: Environmental Information Processing > Membrane transport
